A KEGG organism pathway
Organism: Candidatus Nitricoxidivorans perseverans (Prokaryotes > Bacteria > Betaproteobacteria > Nitricoxidivorans)
The steps and any description are KEGG's general ones. This genome's genes are matched to them by orthology.

Reactions
- 1-Acyl-sn-glycerol 3-phosphate => Phosphatidate. Phosphatidate + CoA <=> 1-Acyl-sn-glycerol 3-phosphate + Acyl-CoA (R02241, EC 2.3.1.51). Catalysed by 1-acyl-sn-glycerol-3-phosphate acyltransferase: OHM77_07650.
- UDP-glucose => UDP-6-sulfoquinovose. UDP-glucose + Sulfite <=> UDP-6-sulfoquinovose + H2O (R05775, EC 3.13.1.1). Catalysed by UDP-sulfoquinovose synthase: OHM77_10425.
- Acyl phosphate + sn-Glycerol 3-phosphate => 1-Acyl-sn-glycerol 3-phosphate. Acyl phosphate + sn-Glycerol 3-phosphate <=> 1-Acyl-sn-glycerol 3-phosphate + Orthophosphate (R12241, EC 2.3.1.275). Catalysed by acyl phosphate:glycerol-3-phosphate acyltransferase: plsY (OHM77_07605).
- 1,2-Diacyl-sn-glycerol => Phosphatidate. ATP + 1,2-Diacyl-sn-glycerol <=> ADP + Phosphatidate (R02240, EC 2.7.1.107). Catalysed by diacylglycerol kinase (ATP): OHM77_13330.
- 1,2-Diacyl-sn-glycerol => 1,2-Diacyl-3-alpha-D-glucosyl-sn-glycerol. UDP-glucose + 1,2-Diacyl-sn-glycerol <=> UDP + 1,2-Diacyl-3-alpha-D-glucosyl-sn-glycerol (R10850, EC 2.4.1.337). Catalysed by 1,2-diacylglycerol 3-alpha-glucosyltransferase: OHM77_13335.
- Acyl-[acyl-carrier protein] => Acyl phosphate. Acyl-[acyl-carrier protein] + Orthophosphate <=> Acyl phosphate + Acyl-carrier protein (R12240, EC 2.3.1.274). Catalysed by phosphate acyltransferase: plsX (OHM77_03355).

This pathway is Glycerolipid metabolism - Candidatus Nitricoxidivorans perseverans.
KEGG pathway npv00561
Class: Metabolism > Lipid metabolism
